Organism: Allium sativum
Source: MapMan bin assignment (PLAZA 5.0)

Subgroup 1 (12):
Asa7G04295, Asa6G00969, Asa2G03619, Asa5G03745, Asa3G03579, Asa8G05966, Asa3G05096, Asa6G06624, Asa7G02125, Asa2G03631, Asa2G06966, Asa5G00547

Class-A endo-1,4-beta-glucanase (7):
Asa0G01789, Asa0G05108, Asa5G01575, Asa5G02571, Asa6G01795, Asa6G02723, Asa8G04508

MapMan bin: Cell wall organisation > cellulose > cellulose synthase complex (CSC) > CSC components
Identifier: 21.1.1.1
Parent bin: Cell wall organisation > cellulose > cellulose synthase complex (CSC)
Child terms with annotated genes: Cell wall organisation > cellulose > cellulose synthase complex (CSC) > CSC components > cellulose synthase (CesA) (12); Cell wall organisation > cellulose > cellulose synthase complex (CSC) > CSC components > class-A endo-1,4-beta-glucanase (KOR) (7)
